Organism: Trifolium pratense
Source: MapMan bin assignment (PLAZA 5.0)

Subunit alpha (2):
TPR.G20989, TPR.G6168

Subunit beta (3):
TPR.G12985, TPR.G2660, TPR.G29760

MapMan bin: Photosynthesis > calvin cycle > ribulose-1,5-bisphosphat carboxylase/oxygenase (RuBisCo) activity > RuBisCo assembly > CPN60 chaperonin heterodimer
Identifier: 1.2.1.2.1
Parent bin: Photosynthesis > calvin cycle > ribulose-1,5-bisphosphat carboxylase/oxygenase (RuBisCo) activity > RuBisCo assembly
Child terms with annotated genes: Photosynthesis > calvin cycle > ribulose-1,5-bisphosphat carboxylase/oxygenase (RuBisCo) activity > RuBisCo assembly > CPN60 chaperonin heterodimer > subunit alpha (2); Photosynthesis > calvin cycle > ribulose-1,5-bisphosphat carboxylase/oxygenase (RuBisCo) activity > RuBisCo assembly > CPN60 chaperonin heterodimer > subunit beta (3)
